EMBL GEMs Thermosulfurimonas dismutans S95: Cell Envelope Biosynthesis
Organism: Thermosulfurimonas dismutans S95
107 reactions and 30 genes.
The model file names no subsystems; reactions are grouped by the subsystem or pathway that their identifiers have in BiGG, VMH, KEGG or MetaCyc, so a group may be only a fragment of its pathway.

1. 3-oxoacyl-[acyl-carrier-protein] reductase (n-C4:0), EC 1.1.1.100
   Acetoacetyl-ACP + H+ + Nicotinamide adenine dinucleotide phosphate - reduced <=> (3R)-3-Hydroxyacyl-[acyl-carrier protein] + Nicotinamide adenine dinucleotide phosphate  (cytosol)
   Genes: WP_068668332.1

2. 3-hydroxyacyl-[acyl-carrier-protein] dehydratase (n-C4:0), EC 4.2.1.58
   (3R)-3-Hydroxyacyl-[acyl-carrier protein] => But-2-enoyl-[acyl-carrier protein] + H2O  (cytosol)
   Genes: WP_068671215.1

3. Enoyl-[acyl-carrier-protein] reductase (NADH) (n-C4:0), EC 2.3.1.-
   But-2-enoyl-[acyl-carrier protein] + H+ + Nicotinamide adenine dinucleotide - reduced => Butyryl-ACP (n-C4:0ACP) + Nicotinamide adenine dinucleotide  (cytosol)

4. 3-oxoacyl-[acyl-carrier-protein] synthase (n-C6:0), EC 2.3.1.86
   Butyryl-ACP (n-C4:0ACP) + H+ + Malonyl-[acyl-carrier protein] => 3-Oxohexanoyl-[acyl-carrier protein] + Acyl carrier protein + CO2  (cytosol)
   Genes: WP_068668328.1 or WP_068669279.1

5. 3-oxoacyl-[acyl-carrier-protein] reductase (n-C6:0), EC 2.3.1.86
   3-Oxohexanoyl-[acyl-carrier protein] + H+ + Nicotinamide adenine dinucleotide phosphate - reduced <=> (R)-3-Hydroxyhexanoyl-[acyl-carrier protein] + Nicotinamide adenine dinucleotide phosphate  (cytosol)
   Genes: WP_068668332.1

6. 3-hydroxyacyl-[acyl-carrier-protein] dehydratase (n-C6:0), EC 4.2.1.59
   (R)-3-Hydroxyhexanoyl-[acyl-carrier protein] => H2O + Trans-Hex-2-enoyl-[acyl-carrier protein]  (cytosol)
   Genes: WP_068671215.1

7. Enoyl-[acyl-carrier-protein] reductase (NADH) (n-C6:0), EC 2.3.1.-
   H+ + Nicotinamide adenine dinucleotide - reduced + Trans-Hex-2-enoyl-[acyl-carrier protein] => Hexanoyl-ACP (n-C6:0ACP) + Nicotinamide adenine dinucleotide  (cytosol)

8. 3-oxoacyl-[acyl-carrier-protein] synthase (n-C8:0), EC 2.3.1.86
   H+ + Hexanoyl-ACP (n-C6:0ACP) + Malonyl-[acyl-carrier protein] => 3-Oxooctanoyl-[acyl-carrier protein] + Acyl carrier protein + CO2  (cytosol)
   Genes: WP_068668328.1 or WP_068669279.1

9. 3-oxoacyl-[acyl-carrier-protein] reductase (n-C8:0), EC 2.3.1.86
   3-Oxooctanoyl-[acyl-carrier protein] + H+ + Nicotinamide adenine dinucleotide phosphate - reduced <=> (R)-3-Hydroxyoctanoyl-[acyl-carrier protein] + Nicotinamide adenine dinucleotide phosphate  (cytosol)
   Genes: WP_068668332.1

10. 3-hydroxyacyl-[acyl-carrier-protein] dehydratase (n-C8:0), EC 4.2.1.59
   (R)-3-Hydroxyoctanoyl-[acyl-carrier protein] => H2O + Trans-Oct-2-enoyl-[acyl-carrier protein]  (cytosol)
   Genes: WP_068671215.1

11. Enoyl-[acyl-carrier-protein] reductase (NADH) (n-C8:0), EC 2.3.1.-
   H+ + Nicotinamide adenine dinucleotide - reduced + Trans-Oct-2-enoyl-[acyl-carrier protein] => Nicotinamide adenine dinucleotide + Octanoyl-ACP (n-C8:0ACP)  (cytosol)

12. 3-oxoacyl-[acyl-carrier-protein] synthase (n-C10:0), EC 2.3.1.86
   H+ + Malonyl-[acyl-carrier protein] + Octanoyl-ACP (n-C8:0ACP) => 3-Oxodecanoyl-[acyl-carrier protein] + Acyl carrier protein + CO2  (cytosol)
   Genes: WP_068668328.1 or WP_068669279.1

13. 3-oxoacyl-[acyl-carrier-protein] reductase (n-C10:0), EC 2.3.1.86
   3-Oxodecanoyl-[acyl-carrier protein] + H+ + Nicotinamide adenine dinucleotide phosphate - reduced <=> (R)-3-Hydroxydecanoyl-[acyl-carrier protein] + Nicotinamide adenine dinucleotide phosphate  (cytosol)
   Genes: WP_068668332.1

14. 3-hydroxyacyl-[acyl-carrier-protein] dehydratase (n-C10:0), EC 4.2.1.59
   (R)-3-Hydroxydecanoyl-[acyl-carrier protein] => H2O + Trans-Dec-2-enoyl-[acyl-carrier protein]  (cytosol)
   Genes: WP_068671215.1

15. Enoyl-[acyl-carrier-protein] reductase (NADH) (n-C10:0), EC 2.3.1.-
   H+ + Nicotinamide adenine dinucleotide - reduced + Trans-Dec-2-enoyl-[acyl-carrier protein] => Decanoyl-ACP (n-C10:0ACP) + Nicotinamide adenine dinucleotide  (cytosol)

16. 3-oxoacyl-[acyl-carrier-protein] synthase (n-C12:0), EC 2.3.1.86
   Decanoyl-ACP (n-C10:0ACP) + H+ + Malonyl-[acyl-carrier protein] => 3-Oxododecanoyl-[acyl-carrier protein] + Acyl carrier protein + CO2  (cytosol)
   Genes: WP_068668328.1 or WP_068669279.1

17. 3-oxoacyl-[acyl-carrier-protein] reductase (n-C12:0), EC 2.3.1.86
   3-Oxododecanoyl-[acyl-carrier protein] + H+ + Nicotinamide adenine dinucleotide phosphate - reduced <=> (R)-3-Hydroxydodecanoyl-[acyl-carrier protein] + Nicotinamide adenine dinucleotide phosphate  (cytosol)
   Genes: WP_068668332.1

18. 3-hydroxyacyl-[acyl-carrier-protein] dehydratase (n-C12:0), EC 4.2.1.59
   (R)-3-Hydroxydodecanoyl-[acyl-carrier protein] => H2O + Trans-Dodec-2-enoyl-[acyl-carrier protein]  (cytosol)
   Genes: WP_068671215.1

19. Enoyl-[acyl-carrier-protein] reductase (NADH) (n-C12:0), EC 2.3.1.-
   H+ + Nicotinamide adenine dinucleotide - reduced + Trans-Dodec-2-enoyl-[acyl-carrier protein] => Dodecanoyl-ACP (n-C12:0ACP) + Nicotinamide adenine dinucleotide  (cytosol)

20. 3-oxoacyl-[acyl-carrier-protein] synthase (n-C14:0), EC 2.3.1.86
   Dodecanoyl-ACP (n-C12:0ACP) + H+ + Malonyl-[acyl-carrier protein] => 3-Oxotetradecanoyl-[acyl-carrier protein] + Acyl carrier protein + CO2  (cytosol)
   Genes: WP_068668328.1 or WP_068669279.1

21. 3-oxoacyl-[acyl-carrier-protein] reductase (n-C14:0), EC 2.3.1.86
   3-Oxotetradecanoyl-[acyl-carrier protein] + H+ + Nicotinamide adenine dinucleotide phosphate - reduced <=> (R)-3-Hydroxytetradecanoyl-[acyl-carrier protein] + Nicotinamide adenine dinucleotide phosphate  (cytosol)
   Genes: WP_068668332.1

22. 3-hydroxyacyl-[acyl-carrier-protein] dehydratase (n-C14:0), EC 4.2.1.59
   (R)-3-Hydroxytetradecanoyl-[acyl-carrier protein] => H2O + Trans-Tetradec-2-enoyl-[acyl-carrier protein]  (cytosol)
   Genes: WP_068671215.1

23. Enoyl-[acyl-carrier-protein] reductase (NADH) (n-C14:0), EC 2.3.1.-
   H+ + Nicotinamide adenine dinucleotide - reduced + Trans-Tetradec-2-enoyl-[acyl-carrier protein] => Myristoyl-ACP (n-C14:0ACP) + Nicotinamide adenine dinucleotide  (cytosol)

24. 3-oxoacyl-[acyl-carrier-protein] synthase (n-C16:0), EC 2.3.1.86
   H+ + Malonyl-[acyl-carrier protein] + Myristoyl-ACP (n-C14:0ACP) => 3-Oxohexadecanoyl-[acyl-carrier protein] + Acyl carrier protein + CO2  (cytosol)
   Genes: WP_068668328.1 or WP_068669279.1

25. 3-oxoacyl-[acyl-carrier-protein] reductase (n-C16:0), EC 2.3.1.86
   3-Oxohexadecanoyl-[acyl-carrier protein] + H+ + Nicotinamide adenine dinucleotide phosphate - reduced <=> R-3-hydroxypalmitoyl-[acyl-carrier protein] + Nicotinamide adenine dinucleotide phosphate  (cytosol)
   Genes: WP_068668332.1

26. 3-hydroxyacyl-[acyl-carrier-protein] dehydratase (n-C16:0), EC 4.2.1.59
   R-3-hydroxypalmitoyl-[acyl-carrier protein] => H2O + Trans-Hexadec-2-enoyl-[acyl-carrier protein]  (cytosol)
   Genes: WP_068671215.1

27. Enoyl-[acyl-carrier-protein] reductase (NADH) (n-C16:0), EC 1.3.1.9
   H+ + Nicotinamide adenine dinucleotide - reduced + Trans-Hexadec-2-enoyl-[acyl-carrier protein] => Nicotinamide adenine dinucleotide + Palmitoyl-ACP (n-C16:0ACP)  (cytosol)

28. 3-oxoacyl-[acyl-carrier-protein] synthase (n-C18:0), EC 2.3.1.41
   H+ + Malonyl-[acyl-carrier protein] + Palmitoyl-ACP (n-C16:0ACP) => 3-Oxooctadecanoyl-[acyl-carrier protein] + Acyl carrier protein + CO2  (cytosol)
   Genes: WP_068668328.1 or WP_068669279.1

29. 3-oxoacyl-[acyl-carrier-protein] reductase (n-C18:0), EC 1.1.1.100
   3-Oxooctadecanoyl-[acyl-carrier protein] + H+ + Nicotinamide adenine dinucleotide phosphate - reduced <=> (R)-3-Hydroxyoctadecanoyl-[acyl-carrier protein] + Nicotinamide adenine dinucleotide phosphate  (cytosol)
   Genes: WP_068668332.1

30. 3-hydroxyacyl-[acyl-carrier-protein] dehydratase (n-C18:0), EC 4.2.1.61
   (R)-3-Hydroxyoctadecanoyl-[acyl-carrier protein] => H2O + Trans-octadec-2-enoyl-[acyl-carrier protein]  (cytosol)
   Genes: WP_068671215.1

31. Enoyl-[acyl-carrier-protein] reductase (NADH) (n-C18:0), EC 1.3.1.9
   H+ + Nicotinamide adenine dinucleotide - reduced + Trans-octadec-2-enoyl-[acyl-carrier protein] => Nicotinamide adenine dinucleotide + Octadecanoyl-ACP (n-C18:0ACP)  (cytosol)

32. Acyl-[acyl-carrier-protein] synthetase (n-C14:0), EC 6.2.1.20
   Acyl carrier protein + ATP + Tetradecanoate (n-C14:0) => AMP + Myristoyl-ACP (n-C14:0ACP) + Diphosphate  (cytosol)
   Genes: WP_068668927.1

33. Acyl-[acyl-carrier-protein] synthetase  (n-C14:1), EC 6.2.1.20
   Acyl carrier protein + ATP + Tetradecenoate (n-C14:1) => AMP + Diphosphate + Cis-tetradec-7-enoyl-[acyl-carrier protein] (n-C14:1)  (cytosol)
   Genes: WP_068668927.1

34. 3-oxoacyl-[acyl-carrier-protein] synthase (n-C16:1), EC 2.3.1.41
   H+ + Malonyl-[acyl-carrier protein] + Cis-tetradec-7-enoyl-[acyl-carrier protein] (n-C14:1) => 3-oxo-cis-palm-9-eoyl-[acyl-carrier protein] + Acyl carrier protein + CO2  (cytosol)
   Genes: WP_068668328.1 or WP_068669279.1

35. 3-oxoacyl-[acyl-carrier-protein] reductase (n-C16:1), EC 1.1.1.100
   3-oxo-cis-palm-9-eoyl-[acyl-carrier protein] + H+ + Nicotinamide adenine dinucleotide phosphate - reduced => (R)-3-hydroxy-cis-palm-9-eoyl-[acyl-carrier protein] + Nicotinamide adenine dinucleotide phosphate  (cytosol)
   Genes: WP_068668332.1

36. 3-hydroxyacyl-[acyl-carrier-protein] dehydratase (n-C16:1), EC 4.2.1.61
   (R)-3-hydroxy-cis-palm-9-eoyl-[acyl-carrier protein] => H2O + Trans-3-cis-9-palmitoleoyl-[acyl-carrier protein]  (cytosol)
   Genes: WP_068671215.1

37. Enoyl-[acyl-carrier-protein] reductase (NADH) (n-C16:1), EC 1.3.1.9
   H+ + Nicotinamide adenine dinucleotide - reduced + Trans-3-cis-9-palmitoleoyl-[acyl-carrier protein] => Cis-hexadec-9-enoyl-[acyl-carrier protein] (n-C16:1) + Nicotinamide adenine dinucleotide  (cytosol)

38. 3-oxoacyl-[acyl-carrier-protein] synthase (n-C18:1), EC 2.3.1.179
   H+ + Cis-hexadec-9-enoyl-[acyl-carrier protein] (n-C16:1) + Malonyl-[acyl-carrier protein] => 3-oxo-cis-vacc-11-enoyl-[acyl-carrier protein] + Acyl carrier protein + CO2  (cytosol)
   Genes: WP_068668328.1 or WP_068669279.1

39. 3-oxoacyl-[acyl-carrier-protein] reductase (n-C18:1), EC 1.1.1.100
   3-oxo-cis-vacc-11-enoyl-[acyl-carrier protein] + H+ + Nicotinamide adenine dinucleotide phosphate - reduced => (R)-3-hydroxy-cis-vacc-11-enoyl-[acyl-carrier protein] + Nicotinamide adenine dinucleotide phosphate  (cytosol)
   Genes: WP_068668332.1

40. 3-hydroxyacyl-[acyl-carrier-protein] dehydratase (n-C18:1), EC 4.2.1.61
   (R)-3-hydroxy-cis-vacc-11-enoyl-[acyl-carrier protein] => H2O + Trans-3-cis-11-vacceoyl-[acyl-carrier protein]  (cytosol)
   Genes: WP_068671215.1

41. Enoyl-[acyl-carrier-protein] reductase (NADH) (n-C18:1), EC 1.3.1.9
   H+ + Nicotinamide adenine dinucleotide - reduced + Trans-3-cis-11-vacceoyl-[acyl-carrier protein] => Nicotinamide adenine dinucleotide + Cis-octadec-11-enoyl-[acyl-carrier protein] (n-C18:1)  (cytosol)

42. Acyl-[acyl-carrier-protein] synthetase  (n-C16:0), EC 6.2.1.20
   Acyl carrier protein + ATP + Hexadecanoate (n-C16:0) => AMP + Palmitoyl-ACP (n-C16:0ACP) + Diphosphate  (cytosol)
   Genes: WP_068668927.1

43. Acyl-[acyl-carrier-protein] synthetase  (n-C16:1)
   Acyl carrier protein + ATP + Hexadecenoate (n-C16:1) => AMP + Cis-hexadec-9-enoyl-[acyl-carrier protein] (n-C16:1) + Diphosphate  (cytosol)
   Genes: WP_068668927.1

44. Acyl-[acyl-carrier-protein] synthetase  (n-C18:1)
   Acyl carrier protein + ATP + Octadecenoate (n-C18:1) => AMP + Cis-octadec-11-enoyl-[acyl-carrier protein] (n-C18:1) + Diphosphate  (cytosol)
   Genes: WP_068668927.1

45. Acyl-[acyl-carrier-protein] synthetase  (n-C18:0), EC 6.2.1.20
   Acyl carrier protein + ATP + Octadecanoate (n-C18:0) => AMP + Octadecanoyl-ACP (n-C18:0ACP) + Diphosphate  (cytosol)
   Genes: WP_068668927.1

46. Acyl-[acyl-carrier-protein] synthetase  (n-C12:0), EC 6.2.1.
   Acyl carrier protein + ATP + Dodecanoate (n-C12:0) => AMP + Dodecanoyl-ACP (n-C12:0ACP) + Diphosphate  (cytosol)
   Genes: WP_068668927.1

47. Acyl-[acyl-carrier-protein] synthetase  (n-C10:0), EC 6.2.1.20
   Acyl carrier protein + ATP + Decanoate (n-C10:0) => AMP + Decanoyl-ACP (n-C10:0ACP) + Diphosphate  (cytosol)
   Genes: WP_068668927.1

48. Acyl-[acyl-carrier-protein] synthetase  (n-C8:0), EC 6.2.1.
   Acyl carrier protein + ATP + Octanoate (n-C8:0) => AMP + Octanoyl-ACP (n-C8:0ACP) + Diphosphate  (cytosol)
   Genes: WP_068668927.1

49. Trans-2-decenoyl-ACP isomerase
   Trans-Dec-2-enoyl-[acyl-carrier protein] <=> Cis-dec-3-enoyl-[acyl-carrier protein] (n-C10:1)  (cytosol)
   Genes: WP_068671215.1

50. 3-oxoacyl-[acyl-carrier-protein] synthase (n-C12:1), EC 2.3.1.41
   Cis-dec-3-enoyl-[acyl-carrier protein] (n-C10:1) + H+ + Malonyl-[acyl-carrier protein] => 3-oxo-cis-dodec-5-enoyl-[acyl-carrier protein] + Acyl carrier protein + CO2  (cytosol)
   Genes: WP_068668328.1 or WP_068669279.1

51. 3-oxoacyl-[acyl-carrier-protein] reductase (n-C12:1), EC 1.1.1.100
   3-oxo-cis-dodec-5-enoyl-[acyl-carrier protein] + H+ + Nicotinamide adenine dinucleotide phosphate - reduced => (R)-3-hydroxy-cis-dodec-5-enoyl-[acyl-carrier protein] + Nicotinamide adenine dinucleotide phosphate  (cytosol)
   Genes: WP_068668332.1

52. 3-hydroxyacyl-[acyl-carrier-protein] dehydratase (n-C12:1), EC 4.2.1.61
   (R)-3-hydroxy-cis-dodec-5-enoyl-[acyl-carrier protein] => H2O + Trans-3-cis-5-dodecenoyl-[acyl-carrier protein]  (cytosol)
   Genes: WP_068671215.1

53. Enoyl-[acyl-carrier-protein] reductase (NADH) (n-C12:1), EC 1.3.1.9
   H+ + Nicotinamide adenine dinucleotide - reduced + Trans-3-cis-5-dodecenoyl-[acyl-carrier protein] => Cis-dodec-5-enoyl-[acyl-carrier protein] (n-C12:1) + Nicotinamide adenine dinucleotide  (cytosol)

54. 3-oxoacyl-[acyl-carrier-protein] synthase (n-C14:1), EC 2.3.1.41
   Cis-dodec-5-enoyl-[acyl-carrier protein] (n-C12:1) + H+ + Malonyl-[acyl-carrier protein] => 3-oxo-cis-myristol-7-eoyl-[acyl-carrier protein] + Acyl carrier protein + CO2  (cytosol)
   Genes: WP_068668328.1 or WP_068669279.1

55. 3-oxoacyl-[acyl-carrier-protein] reductase (n-C14:1), EC 1.1.1.100
   3-oxo-cis-myristol-7-eoyl-[acyl-carrier protein] + H+ + Nicotinamide adenine dinucleotide phosphate - reduced => (R)-3-hydroxy-cis-myristol-7-eoyl-[acyl-carrier protein] + Nicotinamide adenine dinucleotide phosphate  (cytosol)
   Genes: WP_068668332.1

56. 3-hydroxyacyl-[acyl-carrier-protein] dehydratase (n-C14:1), EC 4.2.1.61
   (R)-3-hydroxy-cis-myristol-7-eoyl-[acyl-carrier protein] => H2O + Trans-3-cis-7-myristoleoyl-[acyl-carrier protein]  (cytosol)
   Genes: WP_068671215.1

57. Enoyl-[acyl-carrier-protein] reductase (NADH) (n-C14:1), EC 1.3.1.9
   H+ + Nicotinamide adenine dinucleotide - reduced + Trans-3-cis-7-myristoleoyl-[acyl-carrier protein] => Nicotinamide adenine dinucleotide + Cis-tetradec-7-enoyl-[acyl-carrier protein] (n-C14:1)  (cytosol)

58. D-alanine-D-alanine ligase (reversible), EC 6.3.2.4
   2 D-Alanine + ATP <=> ADP + D-Alanyl-D-alanine + H+ + Phosphate  (cytosol)
   Genes: WP_068670140.1

59. UDP-N-acetylmuramoyl-L-alanyl-D-glutamyl-meso-2,6-diaminopimeloyl-D-alanyl-D-alanine synthetase, EC 6.3.2.10
   D-Alanyl-D-alanine + ATP + UDP-N-acetylmuramoyl-L-alanyl-D-gamma-glutamyl-meso-2,6-diaminopimelate => ADP + H+ + Phosphate + UDP-N-acetylmuramoyl-L-alanyl-D-glutamyl-meso-2,6-diaminopimeloyl-D-alanyl-D-alanine  (cytosol)
   Genes: WP_068671397.1

60. Phospho-N-acetylmuramoyl-pentapeptide-transferase (meso-2,6-diaminopimelate), EC 2.7.8.13
   Undecaprenyl phosphate + UDP-N-acetylmuramoyl-L-alanyl-D-glutamyl-meso-2,6-diaminopimeloyl-D-alanyl-D-alanine => Undecaprenyl-diphospho-N-acetylmuramoyl-L-alanyl-D-glutamyl-meso-2,6-diaminopimeloyl-D-alanyl-D-alanine + UMP  (cytosol)
   Genes: WP_068671399.1

61. UDP-N-acetylglucosamine-N-acetylmuramyl-(pentapeptide)pyrophosphoryl-undecaprenol N-acetylglucosamine transferase, EC 2.4.1.227
   UDP-N-acetyl-D-glucosamine + Undecaprenyl-diphospho-N-acetylmuramoyl-L-alanyl-D-glutamyl-meso-2,6-diaminopimeloyl-D-alanyl-D-alanine => H+ + Undecaprenyl-diphospho-N-acetylmuramoyl-(N-acetylglucosamine)-L-ala-D-glu-meso-2,6-diaminopimeloyl-D-ala-D-ala + UDP  (cytosol)
   Genes: WP_068671403.1

62. Fatty-acid-CoA ligase (decanoate transport via vectoral Co-A coupling)
   ATP [cytosol] + Coenzyme A [cytosol] + Decanoate (n-C10:0) [periplasm] + H+ [periplasm] => AMP [cytosol] + Decanoyl-CoA (n-C10:0CoA) [cytosol] + H+ [cytosol] + Diphosphate [cytosol]
   Genes: WP_068668927.1

63. Fatty-acid-CoA ligase (dodecanoate transport via vectoral Co-A coupling)
   ATP [cytosol] + Coenzyme A [cytosol] + Dodecanoate (n-C12:0) [periplasm] + H+ [periplasm] => AMP [cytosol] + Dodecanoyl-CoA (n-C12:0CoA) [cytosol] + H+ [cytosol] + Diphosphate [cytosol]
   Genes: WP_068668927.1

64. Fatty-acid-CoA ligase (tetradecanoate transport via vectoral Co-A coupling)
   ATP [cytosol] + Coenzyme A [cytosol] + H+ [periplasm] + Tetradecanoate (n-C14:0) [periplasm] => AMP [cytosol] + H+ [cytosol] + Diphosphate [cytosol] + Tetradecanoyl-CoA (n-C14:0CoA) [cytosol]
   Genes: WP_068668927.1

65. Fatty-acid-CoA thioesterase (tetradecanoate), EC 3.1.2.2
   H2O + Tetradecanoyl-CoA (n-C14:0CoA) => Coenzyme A + H+ + Tetradecanoate (n-C14:0)  (cytosol)

66. Fatty-acid-CoA ligase (tetradecenoate transport via vectoral Co-A coupling)
   ATP [cytosol] + Coenzyme A [cytosol] + H+ [periplasm] + Tetradecenoate (n-C14:1) [periplasm] => AMP [cytosol] + H+ [cytosol] + Diphosphate [cytosol] + Tetradecenoyl-CoA (n-C14:1CoA) [cytosol]
   Genes: WP_068668927.1

67. Fatty-acid-CoA thioesterase (tetradecenoate)
   H2O + Tetradecenoyl-CoA (n-C14:1CoA) => Coenzyme A + H+ + Tetradecenoate (n-C14:1)  (cytosol)

68. Fatty-acid-CoA ligase (hexadecanoate transport via vectoral Co-A coupling)
   ATP [cytosol] + Coenzyme A [cytosol] + H+ [periplasm] + Hexadecanoate (n-C16:0) [periplasm] => AMP [cytosol] + H+ [cytosol] + Palmitoyl-CoA (n-C16:0CoA) [cytosol] + Diphosphate [cytosol]
   Genes: WP_068668927.1

69. Fatty-acid-CoA ligase (hexadecenoate transport via vectoral Co-A coupling)
   ATP [cytosol] + Coenzyme A [cytosol] + H+ [periplasm] + Hexadecenoate (n-C16:1) [periplasm] => AMP [cytosol] + H+ [cytosol] + Hexadecenoyl-CoA (n-C16:1CoA) [cytosol] + Diphosphate [cytosol]
   Genes: WP_068668927.1

70. Fatty-acid-CoA thioesterase (hexadecenoate)
   H2O + Hexadecenoyl-CoA (n-C16:1CoA) => Coenzyme A + H+ + Hexadecenoate (n-C16:1)  (cytosol)

71. Fatty-acid-CoA ligase (octadecanoate transport via vectoral Co-A coupling)
   ATP [cytosol] + Coenzyme A [cytosol] + H+ [periplasm] + Octadecanoate (n-C18:0) [periplasm] => AMP [cytosol] + H+ [cytosol] + Diphosphate [cytosol] + Stearoyl-CoA (n-C18:0CoA) [cytosol]
   Genes: WP_068668927.1

72. Fatty-acid-CoA ligase (octadecenoate transport via vectoral Co-A coupling)
   ATP [cytosol] + Coenzyme A [cytosol] + H+ [periplasm] + Octadecenoate (n-C18:1) [periplasm] => AMP [cytosol] + H+ [cytosol] + Octadecenoyl-CoA (n-C18:1CoA) [cytosol] + Diphosphate [cytosol]
   Genes: WP_068668927.1

73. Fatty-acid-CoA ligase (hexanoate transport via vectoral Co-A coupling)
   ATP [cytosol] + Coenzyme A [cytosol] + H+ [periplasm] + Hexanoate (n-C6:0) [periplasm] => AMP [cytosol] + H+ [cytosol] + Hexanoyl-CoA (n-C6:0CoA) [cytosol] + Diphosphate [cytosol]
   Genes: WP_068668927.1

74. Fatty-acid-CoA thioesterase (hexanoate)
   H2O + Hexanoyl-CoA (n-C6:0CoA) => Coenzyme A + H+ + Hexanoate (n-C6:0)  (cytosol)

75. Fatty-acid-CoA ligase (octanoate transport via vectoral Co-A coupling)
   ATP [cytosol] + Coenzyme A [cytosol] + H+ [periplasm] + Octanoate (n-C8:0) [periplasm] => AMP [cytosol] + H+ [cytosol] + Octanoyl-CoA (n-C8:0CoA) [cytosol] + Diphosphate [cytosol]
   Genes: WP_068668927.1

76. Fatty-acid-CoA thioesterase (octanoate)
   H2O + Octanoyl-CoA (n-C8:0CoA) => Coenzyme A + H+ + Octanoate (n-C8:0)  (cytosol)

77. Glucosamine-1-phosphate N-acetyltransferase, EC 2.3.1.157
   Acetyl-CoA + D-Glucosamine 1-phosphate => N-Acetyl-D-glucosamine 1-phosphate + Coenzyme A + H+  (cytosol)
   Genes: WP_068668446.1

78. UDP-N-acetylglucosamine diphosphorylase, EC 2.7.7.23
   N-Acetyl-D-glucosamine 1-phosphate + H+ + UTP => Diphosphate + UDP-N-acetyl-D-glucosamine  (cytosol)
   Genes: WP_068668446.1

79. UDP-N-acetylglucosamine 1-carboxyvinyltransferase, EC 2.5.1.7
   Phosphoenolpyruvate + UDP-N-acetyl-D-glucosamine => Phosphate + UDP-N-acetyl-3-O-(1-carboxyvinyl)-D-glucosamine  (cytosol)
   Genes: WP_068671033.1

80. UDP-N-acetylenolpyruvoylglucosamine reductase, EC 1.3.1.98
   H+ + Nicotinamide adenine dinucleotide phosphate - reduced + UDP-N-acetyl-3-O-(1-carboxyvinyl)-D-glucosamine => Nicotinamide adenine dinucleotide phosphate + UDP-N-acetylmuramate  (cytosol)
   Genes: WP_084271043.1

81. UDP-N-acetylmuramoyl-L-alanine synthetase, EC 6.3.2.8
   L-Alanine + ATP + UDP-N-acetylmuramate => ADP + H+ + Phosphate + UDP-N-acetylmuramoyl-L-alanine  (cytosol)
   Genes: WP_068671405.1

82. UDP-N-acetylmuramoyl-L-alanyl-D-glutamate synthetase, EC 6.3.2.9
   ATP + D-Glutamate + UDP-N-acetylmuramoyl-L-alanine => ADP + H+ + Phosphate + UDP-N-acetylmuramoyl-L-alanyl-D-glutamate  (cytosol)
   Genes: WP_068671401.1

83. UDP-N-acetylmuramoyl-L-alanyl-D-glutamyl-meso-2,6-diaminopimelate synthetase, EC 6.3.2.13
   Meso-2,6-Diaminoheptanedioate + ATP + UDP-N-acetylmuramoyl-L-alanyl-D-glutamate => ADP + H+ + Phosphate + UDP-N-acetylmuramoyl-L-alanyl-D-gamma-glutamyl-meso-2,6-diaminopimelate  (cytosol)
   Genes: WP_068671395.1

84. Alpha-D-glucose cytidylyltransferase, EC 2.7.7.33
   CTP + D-Glucose 1-phosphate + H+ <=> Diphosphate + CDP-glucose  (cytosol)

85. CDP glucose 4 6 dehydratase, EC 4.2.1.45
   CDP-glucose => H2O + CDP-4-dehydro-6-deoxy-D-glucose  (cytosol)

86. CDP 4 dehydro 6 deoxyglucose reductase
   H+ + Nicotinamide adenine dinucleotide - reduced + CDP-4-dehydro-6-deoxy-D-glucose => H2O + Nicotinamide adenine dinucleotide + CDP-4-dehydro-3-6-dideoxy-D-glucose  (cytosol)

87. CDP abequose synthase
   H+ + Nicotinamide adenine dinucleotide - reduced + CDP-4-dehydro-3-6-dideoxy-D-glucose => Nicotinamide adenine dinucleotide + CDP-abequose  (cytosol)

88. Abequosyl transferase
   CDP-abequose + Undecaprenyl diphosphate galactose-rhamnose-mannose => CDP + H+ + Undecaprenyl diphosphate galactose-rhamnose-mannose-abequose  (cytosol)

89. O-antigen Acetyl-Transferase
   Acetyl-CoA + Undecaprenyl diphosphate galactose-rhamnose-mannose-abequose => Coenzyme A + Undecaprenyl diphosphate galactose-rhamnose-mannose-abequose-acetyl  (cytosol)

90. Glucose-1-phosphate thymidylyltransferase, EC 2.7.7.24
   DTTP + D-Glucose 1-phosphate + H+ => DTDPglucose + Diphosphate  (cytosol)
   Genes: WP_068671772.1

91. DTDPglucose 4,6-dehydratase, EC 4.2.1.46
   DTDPglucose => DTDP-4-dehydro-6-deoxy-D-glucose + H2O  (cytosol)
   Genes: WP_068668347.1 or WP_068671774.1

92. DTDP-4-dehydrorhamnose 3,5-epimerase, EC 5.1.3.13
   DTDP-4-dehydro-6-deoxy-D-glucose => DTDP-4-dehydro-6-deoxy-L-mannose  (cytosol)
   Genes: WP_068671773.1

93. DTDP-4-dehydrorhamnose reductase, EC 1.1.1.133
   DTDP-4-dehydro-6-deoxy-L-mannose + H+ + Nicotinamide adenine dinucleotide phosphate - reduced => DTDP-L-rhamnose + Nicotinamide adenine dinucleotide phosphate  (cytosol)
   Genes: WP_068671775.1

94. Rhamnosyl transferase
   DTDP-L-rhamnose + Undecaprenyl diphosphate galactose => DTDP + H+ + Undecaprenyl diphosphate galactose-rhamnose  (cytosol)

95. Mannosyl transferase
   GDP-D-mannose + Undecaprenyl diphosphate galactose-rhamnose => GDP + H+ + Undecaprenyl diphosphate galactose-rhamnose-mannose  (cytosol)

96. UTP-glucose-1-phosphate uridylyltransferase (irreversible), EC 2.7.7.9
   D-Glucose 1-phosphate + H+ + UTP => Diphosphate + UDPglucose  (cytosol)
   Genes: WP_068668481.1 or WP_068669564.1

97. UDPglucose 6-dehydrogenase, EC 1.1.1.22
   H2O + 2 Nicotinamide adenine dinucleotide + UDPglucose => 3 H+ + 2 Nicotinamide adenine dinucleotide - reduced + UDP-D-glucuronate  (cytosol)
   Genes: WP_068671722.1

98. Glutamine-fructose-6-phosphate transaminase, EC 2.6.1.16
   D-Fructose 6-phosphate + L-Glutamine => D-Glucosamine 6-phosphate + L-Glutamate  (cytosol)
   Genes: WP_068671723.1

99. Phosphoglucosamine mutase, EC 5.4.2.10
   D-Glucosamine 1-phosphate <=> D-Glucosamine 6-phosphate  (cytosol)
   Genes: WP_068669615.1

100. Glutamate racemase, EC 5.1.1.3
   D-Glutamate <=> L-Glutamate  (cytosol)
   Genes: WP_068669192.1

101. Myo-inositol 1-phosphatase, EC 3.1.3.25
   H2O + 1D-myo-Inositol 1-phosphate => Myo-Inositol + Phosphate  (cytosol)

102. Undecaprenyl-diphosphatase
   H2O + Undecaprenyl diphosphate => H+ + Phosphate + Undecaprenyl phosphate  (cytosol)
   Genes: WP_068671039.1

103. Undecaprenol-phosphate galactosephosphotransferase
   2 H+ + Undecaprenyl phosphate + UDPgalactose => UMP + Undecaprenyl diphosphate galactose  (cytosol)

104. Undecaprenyl phosphate 4-amino-4-deoxy L-arabinose synthase
   Undecaprenyl phosphate + Uridine 5''-diphospho-{beta}-4-deoxy-4-amino-L-arabinose => Undecaprenyl phosphate-4-amino-4-deoxy-L-arabinose + UDP  (cytosol)
   Genes: WP_068668864.1

105. Undecaprenyl-diphosphatase (periplasm)
   H2O + Undecaprenyl diphosphate => H+ + Phosphate + Undecaprenyl phosphate  (extracellular space)
   Genes: WP_068671039.1

106. GDP-mannose phyrophosphatase, EC 3.6.1.21
   GDP-D-mannose + H2O => GMP + 2 H+ + D-Mannose 1-phosphate  (cytosol)

107. Mannose-1-phosphate guanylyltransferase (GDP), EC 2.7.7.22
   GDP + H+ + D-Mannose 1-phosphate => GDP-D-mannose + Phosphate  (cytosol)
   Genes: WP_068671211.1 or WP_068671298.1